Organism: Drosophila albomicans. Proteins placed by automatic annotation (unreviewed entries).

Other members. Genes: LOC117574059 (A0A6P8XBH2), LOC117572237 (A0A6P8XH63)

Pathway: phospholipid metabolism (lipid metabolism) in Drosophila albomicans.
